Phytohormone action > gibberellin > perception and signal transduction > receptor protein (GID1)
Vaccinium macrocarpon, MapMan bin assignment (PLAZA 5.0)

Identifier: 11.6.2.1
Parent bin: Phytohormone action > gibberellin > perception and signal transduction

Genes assigned to this bin (2):
- vmacro19655
- vmacro02529
